Organism: Desulfoluna spongiiphila. Proteins placed by automatic annotation (unreviewed entries).

Sub-pathway: GMP from XMP (L-Gln route)
Step 1 of 1: GMP synthase (glutamine-hydrolyzing) (EC 6.3.5.2). Genes: guaA (SAMN05216233_104146, A0A1G5DEK9)
  XMP + L-glutamine + ATP + H2O = GMP + L-glutamate + AMP + diphosphate + 2 H(+) [RHEA:11680]

Pathway: GMP biosynthesis (purine metabolism) in Desulfoluna spongiiphila.
